A KEGG organism pathway
Organism: Hyphomicrobium denitrificans ATCC 51888 (Prokaryotes > Bacteria > Alphaproteobacteria > Hyphomicrobium)
Genes are placed on KEGG's reference pathway by orthology. The organism may not use every step.

Reactions
- 1D-myo-Inositol 3-phosphate => myo-Inositol. 1D-myo-Inositol 3-phosphate + H2O <=> myo-Inositol + Orthophosphate (R01187, EC 3.1.3.25). Catalysed by myo-inositol-1(or 4)-monophosphatase: Hden_2451.
- Inositol 1-phosphate => myo-Inositol. Inositol 1-phosphate + H2O <=> myo-Inositol + Orthophosphate (R01185, EC 3.1.3.25). Catalysed by myo-inositol-1(or 4)-monophosphatase: Hden_2451.
- Glycerone phosphate => D-Glyceraldehyde 3-phosphate. D-Glyceraldehyde 3-phosphate <=> Glycerone phosphate (R01015, EC 5.3.1.1). Catalysed by triosephosphate isomerase (TIM): Hden_1448.
- myo-Inositol 4-phosphate => myo-Inositol. myo-Inositol 4-phosphate + H2O <=> myo-Inositol + Orthophosphate (R01186, EC 3.1.3.25). Catalysed by myo-inositol-1(or 4)-monophosphatase: Hden_2451.

The pathway described above: Inositol phosphate metabolism - Hyphomicrobium denitrificans ATCC 51888
KEGG pathway hdn00562
Class: Metabolism > Carbohydrate metabolism
